# Ubiquitin mediated proteolysis - Olea europaea var. sylvestris (wild olive)
KEGG pathway oeu04120
Organism: Olea europaea var. sylvestris (wild olive) (Eukaryotes > Plants > Eudicots > Olive family)
The steps and any description are KEGG's general ones. This genome's genes are matched to them by orthology.
Class: Genetic Information Processing > Folding, sorting and degradation

[Genes]
111379122: polyubiquitin [K08770]
111381322: ubiquitin-60S ribosomal protein L40 [K02927]
111379784: ubiquitin-60S ribosomal protein L40 [K02927]
111411954: ubiquitin-60S ribosomal protein L40 [K02927]
111385718: ubiquitin-60S ribosomal protein L40 [K02927]
111373194: ubiquitin-40S ribosomal protein S27a [K02977]
111389754: ubiquitin-40S ribosomal protein S27a-like [K02977]
111376045: uncharacterized protein LOC111376045 [K02977]
111410419: ubiquitin-40S ribosomal protein S27a-like [K02977]
111412464: ubiquitin-40S ribosomal protein S27a-like [K02977]
111398203: ubiquitin-activating enzyme E1 1-like [K03178; EC 6.2.1.45]
111403669: ubiquitin-activating enzyme E1 1 [K03178; EC 6.2.1.45]
111405958: ubiquitin-activating enzyme E1 1-like isoform X1 [K03178; EC 6.2.1.45]
111391266: SUMO-activating enzyme subunit 1A-like [K10684; EC 6.2.1.45]
111391974: SUMO-activating enzyme subunit 2-like [K10685; EC 6.2.1.45]
111410539: SUMO-activating enzyme subunit 2-like [K10685; EC 6.2.1.45]
111392964: NEDD8-activating enzyme E1 catalytic subunit-like [K10686; EC 6.2.1.64]
111400873: ubiquitin-conjugating enzyme E2 2-like [K10573; EC 2.3.2.23]
111409217: ubiquitin-conjugating enzyme E2 2 [K10573; EC 2.3.2.23]
111367961: ubiquitin-conjugating enzyme E2 2-like [K10573; EC 2.3.2.23]
111388372: ubiquitin-conjugating enzyme E2 2-like [K10573; EC 2.3.2.23]
111397094: ubiquitin-conjugating enzyme E2 2-like [K10573; EC 2.3.2.23]
111374249: ubiquitin-conjugating enzyme E2 2 [K10573; EC 2.3.2.23]
111371315: ubiquitin-conjugating enzyme E2 2-like [K10573; EC 2.3.2.23]
111372806: probable ubiquitin-conjugating enzyme E2 C [K06688; EC 2.3.2.23]
111400861: ubiquitin-conjugating enzyme E2 20-like [K06688; EC 2.3.2.23]
111382677: ubiquitin-conjugating enzyme E2 20-like isoform X1 [K06688; EC 2.3.2.23]
111380563: ubiquitin-conjugating enzyme E2 20-like [K06688; EC 2.3.2.23]
111403425: ubiquitin-conjugating enzyme E2 19-like [K06688; EC 2.3.2.23]
111401976: ubiquitin-conjugating enzyme E2 28-like [K06689; EC 2.3.2.23]
111391945: SUMO-conjugating enzyme UBC9-like [K06689; EC 2.3.2.23]
111395483: ubiquitin-conjugating enzyme E2 5B-like [K06689; EC 2.3.2.23]
111410382: ubiquitin-conjugating enzyme E2 28-like [K06689; EC 2.3.2.23]
111377082: ubiquitin-conjugating enzyme E2-17 kDa-like isoform X1 [K06689; EC 2.3.2.23]
111377186: ubiquitin-conjugating enzyme E2-17 kDa-like [K06689; EC 2.3.2.23]
111405611: ubiquitin-conjugating enzyme E2 28-like [K06689; EC 2.3.2.23]
111381750: ubiquitin-conjugating enzyme E2 28-like isoform X1 [K06689; EC 2.3.2.23]
111411706: ubiquitin-conjugating enzyme E2 28-like isoform X1 [K06689; EC 2.3.2.23]
111403021: ubiquitin-conjugating enzyme E2-17 kDa [K06689; EC 2.3.2.23]
111376473: ubiquitin-conjugating enzyme E2 5A-like isoform X1 [K06689; EC 2.3.2.23]
111387651: ubiquitin-conjugating enzyme E2 28 isoform X1 [K06689; EC 2.3.2.23]
111385884: ubiquitin-conjugating enzyme E2 10-like [K06689; EC 2.3.2.23]
111386252: ubiquitin-conjugating enzyme E2-17 kDa-like [K06689; EC 2.3.2.23]
111396547: ubiquitin-conjugating enzyme E2 10-like [K06689; EC 2.3.2.23]
111376528: ubiquitin-conjugating enzyme E2-17 kDa-like [K06689; EC 2.3.2.23]
111409955: ubiquitin-conjugating enzyme E2 28-like [K06689; EC 2.3.2.23]
111405834: constitutive photomorphogenesis protein 10-like [K20217; EC 2.3.2.23]
111367065: ubiquitin-conjugating enzyme E2 7-like [K10575; EC 2.3.2.23]
111376919: ubiquitin-conjugating enzyme E2 7 [K10575; EC 2.3.2.23]
111368641: ubiquitin-conjugating enzyme E2 7-like isoform X1 [K10575; EC 2.3.2.23]
111375111: ubiquitin-conjugating enzyme E2 5-like [K10576; EC 2.3.2.23]
111389989: ubiquitin-conjugating enzyme E2-23 kDa [K10576; EC 2.3.2.23]
111392013: ubiquitin-conjugating enzyme E2 5-like [K10576; EC 2.3.2.23]
111408671: ubiquitin-conjugating enzyme E2 4-like isoform X1 [K10576; EC 2.3.2.23]
111380279: ubiquitin-conjugating enzyme E2-23 kDa-like isoform X1 [K10576; EC 2.3.2.23]
111390362: ubiquitin-conjugating enzyme E2-23 kDa-like isoform X1 [K10576; EC 2.3.2.23]
111398497: ubiquitin-conjugating enzyme E2 4-like [K10576; EC 2.3.2.23]
111396556: ubiquitin-conjugating enzyme E2 10-like [K10577]
111382724: SUMO-conjugating enzyme SCE1-like [K10577]
111401003: SUMO-conjugating enzyme SCE1 [K10577]
111368852: SUMO-conjugating enzyme SCE1-like isoform X1 [K10577]
111375397: SUMO-conjugating enzyme SCE1-like [K10577]
111402956: SUMO-conjugating enzyme UBC9 [K10577]
111388283: ubiquitin-conjugating enzyme E2 32-like [K10578; EC 2.3.2.23]
111371339: ubiquitin-conjugating enzyme E2 32-like [K10578; EC 2.3.2.23]
111401484: ubiquitin-conjugating enzyme E2 34-like [K04554; EC 2.3.2.23]
111405081: ubiquitin-conjugating enzyme E2 34-like [K04554; EC 2.3.2.23]
111403299: ubiquitin-conjugating enzyme E2 34-like [K04554; EC 2.3.2.23]
111391254: ubiquitin-conjugating enzyme E2 27-like [K04649; EC 2.3.2.23]
111387633: ubiquitin-conjugating enzyme E2 27-like [K04649; EC 2.3.2.23]
111383565: probable NEDD8-conjugating enzyme Ubc12-like [K10579; EC 2.3.2.34]
111374060: NEDD8-conjugating enzyme Ubc12-like [K10579; EC 2.3.2.34]
111401065: NEDD8-conjugating enzyme Ubc12-like [K10579; EC 2.3.2.34]
111391581: ubiquitin-conjugating enzyme E2 36-like [K10580; EC 2.3.2.23]
111382985: ubiquitin-conjugating enzyme E2 36 [K10580; EC 2.3.2.23]
111395573: ubiquitin-conjugating enzyme E2 35-like [K10580; EC 2.3.2.23]
111370828: ubiquitin-conjugating enzyme E2 36 [K10580; EC 2.3.2.23]
111371221: putative ubiquitin-conjugating enzyme E2 38 [K10581; EC 2.3.2.24]
111377800: putative ubiquitin-conjugating enzyme E2 38 [K10581; EC 2.3.2.24]
111380397: probable ubiquitin-conjugating enzyme E2 25 isoform X1 [K10581; EC 2.3.2.24]
111387120: probable ubiquitin-conjugating enzyme E2 25 isoform X1 [K10581; EC 2.3.2.24]
111382707: putative ubiquitin-conjugating enzyme E2 38 [K10581; EC 2.3.2.24]
111386076: probable ubiquitin-conjugating enzyme E2 25 [K10581; EC 2.3.2.24]
111386077: probable ubiquitin-conjugating enzyme E2 24 [K10581; EC 2.3.2.24]
111394200: probable ubiquitin-conjugating enzyme E2 23 [K10581; EC 2.3.2.24]
111370579: probable ubiquitin-conjugating enzyme E2 24 [K10581; EC 2.3.2.24]
111378692: probable ubiquitin-conjugating enzyme E2 23 isoform X1 [K10581; EC 2.3.2.24]
111400680: probable ubiquitin-conjugating enzyme E2 24 [K10581; EC 2.3.2.24]
111365652: ubiquitin-conjugating enzyme E2 22-like [K10583; EC 2.3.2.23]
111375315: ubiquitin-conjugating enzyme E2 22-like [K10583; EC 2.3.2.23]
111386262: ubiquitin-conjugating enzyme E2 22-like [K10583; EC 2.3.2.23]
111376259: probable ubiquitin-conjugating enzyme E2 16 [K10688; EC 2.3.2.23, 2.3.2.25]
111374534: probable ubiquitin-conjugating enzyme E2 18 [K10688; EC 2.3.2.23, 2.3.2.25]
111401306: probable ubiquitin-conjugating enzyme E2 18 [K10688; EC 2.3.2.23, 2.3.2.25]
111388497: probable ubiquitin-conjugating enzyme E2 18 [K10688; EC 2.3.2.23, 2.3.2.25]
111404375: E3 ubiquitin-protein ligase UPL7 [K10588; EC 2.3.2.26]
111389685: E3 ubiquitin-protein ligase UPL6 [K10589; EC 2.3.2.26]
111384831: E3 ubiquitin-protein ligase UPL3-like [K10590; EC 2.3.2.26]
111384645: E3 ubiquitin-protein ligase UPL3-like [K10590; EC 2.3.2.26]
111391742: E3 ubiquitin-protein ligase UPL4 [K10590; EC 2.3.2.26]
111394538: E3 ubiquitin-protein ligase UPL3-like [K10590; EC 2.3.2.26]
111374178: E3 ubiquitin-protein ligase UPL1-like [K10592; EC 2.3.2.26]
111386889: E3 ubiquitin-protein ligase UPL2-like isoform X1 [K10592; EC 2.3.2.26]
111402485: E3 ubiquitin-protein ligase UPL1 isoform X1 [K10592; EC 2.3.2.26]
111396814: E3 ubiquitin-protein ligase UPL1-like [K10592; EC 2.3.2.26]
111388116: probable ubiquitin conjugation factor E4 [K10597; EC 2.3.2.27]
111393756: E3 ubiquitin-protein ligase CHIP-like [K09561; EC 2.3.2.27]
111371290: E3 ubiquitin-protein ligase CHIP [K09561; EC 2.3.2.27]
111367251: peptidyl-prolyl cis-trans isomerase CYP65-like [K10598; EC 5.2.1.8]
111402138: peptidyl-prolyl cis-trans isomerase CYP65-like [K10598; EC 5.2.1.8]
111391630: pre-mRNA-processing factor 19-like [K10599; EC 2.3.2.27]
111371680: pre-mRNA-processing factor 19-like [K10599; EC 2.3.2.27]
111371383: E3 ubiquitin-protein ligase SINAT2-like isoform X1 [K04506; EC 2.3.2.27]
111410394: E3 ubiquitin-protein ligase SINAT5-like isoform X1 [K04506; EC 2.3.2.27]
111386009: E3 ubiquitin-protein ligase SINAT3-like [K04506; EC 2.3.2.27]
111366839: E3 ubiquitin-protein ligase SINAT5-like [K04506; EC 2.3.2.27]
111384526: E3 ubiquitin-protein ligase DIS1-like [K04506; EC 2.3.2.27]
111384725: E3 ubiquitin-protein ligase SINAT3-like [K04506; EC 2.3.2.27]
111386787: E3 ubiquitin-protein ligase SINAT5-like [K04506; EC 2.3.2.27]
111405637: E3 ubiquitin-protein ligase SINAT3-like [K04506; EC 2.3.2.27]
111409922: E3 ubiquitin-protein ligase SINAT3 isoform X1 [K04506; EC 2.3.2.27]
111390742: E3 ubiquitin-protein ligase SINAT5-like [K04506; EC 2.3.2.27]
111393092: E3 ubiquitin-protein ligase SINAT2-like [K04506; EC 2.3.2.27]
111367366: E3 ubiquitin-protein ligase SINA-like 7 [K04506; EC 2.3.2.27]
111391096: E3 ubiquitin-protein ligase SINAT2 isoform X1 [K04506; EC 2.3.2.27]
111395491: E3 ubiquitin-protein ligase COP1-like [K10143; EC 2.3.2.27]
111405581: WD repeat-containing protein RUP2-like [K10143; EC 2.3.2.27]
111395928: E3 ubiquitin-protein ligase COP1-like isoform X1 [K10143; EC 2.3.2.27]
111395929: E3 ubiquitin-protein ligase COP1-like isoform X1 [K10143; EC 2.3.2.27]
111365241: E3 ubiquitin-protein ligase RZFP34-like [K10144; EC 2.3.2.27]
111380840: E3 ubiquitin-protein ligase MIEL1-like [K10144; EC 2.3.2.27]
111396059: E3 ubiquitin-protein ligase RZFP34-like [K10144; EC 2.3.2.27]
111371463: E3 ubiquitin-protein ligase MIEL1 [K10144; EC 2.3.2.27]
111412414: E3 ubiquitin-protein ligase MIEL1-like [K10144; EC 2.3.2.27]
111383173: probable E3 ubiquitin-protein ligase RZFP34 [K10144; EC 2.3.2.27]
111372487: E3 ubiquitin-protein ligase RZFP34-like [K10144; EC 2.3.2.27]
111398190: E4 SUMO-protein ligase PIAL2-like [K04706; EC 2.3.2.-]
111407597: uncharacterized protein LOC111407597 isoform X1 [K04706; EC 2.3.2.-]
111386859: E4 SUMO-protein ligase PIAL1-like isoform X1 [K04706; EC 2.3.2.-]
111399141: ERAD-associated E3 ubiquitin-protein ligase HRD1B-like [K10601; EC 2.3.2.27]
111396353: ERAD-associated E3 ubiquitin-protein ligase HRD1B-like isoform X1 [K10601; EC 2.3.2.27]
111367275: E3 ubiquitin-protein ligase FANCL isoform X1 [K10606; EC 2.3.2.27]
111384856: RING-box protein 1a-like [K03868; EC 2.3.2.32]
111379972: RING-box protein 1a-like [K03868; EC 2.3.2.32]
111411455: RING-box protein 1a [K03868; EC 2.3.2.32]
111366014: cullin-1-like [K03347]
111393604: cullin-1-like [K03347]
111366018: cullin-1-like [K03347]
111375976: cullin-1-like isoform X1 [K03347]
111375977: cullin-1-like [K03347]
111379655: SKP1-like protein 1A [K03094]
111406480: SKP1-like protein 1A [K03094]
111380818: SKP1-like protein 1A [K03094]
111410053: SKP1-like protein 1A [K03094]
111410055: SKP1-like protein 1A isoform X1 [K03094]
111376673: SKP1-like protein 1A [K03094]
111393806: SKP1-like protein 4 [K03094]
111394439: SKP1-like protein 1A [K03094]
111394441: SKP1-like protein 1A [K03094]
111368384: SKP1-like protein 1A [K03094]
111368385: SKP1-like protein 1A [K03094]
111410953: SKP1-like protein 11 [K03094]
111388409: SKP1-like protein 1A [K03094]
111403071: SKP1-like protein 4 [K03094]
111403081: SKP1-like protein 4 [K03094]
111368483: SKP1-like protein 1A [K03094]
111412185: SKP1-like protein 1A isoform X1 [K03094]
111412188: SKP1-like protein 1A isoform X1 [K03094]
111381045: SKP1-like protein 1A [K03094]
111373167: F-box protein SKP2B-like isoform X1 [K03875]
111372283: F-box protein SKP2A-like [K03875]
111408723: F-box protein SKP2A-like [K03875]
111405881: elongin-C-like [K03872]
111399950: elongin-C-like isoform X1 [K03872]
111399627: uncharacterized protein LOC111399627 isoform X1 [K03873]
111403795: uncharacterized protein LOC111403795 isoform X1 [K03873]
111379097: cullin-3A-like [K03869]
111395577: cullin-3A-like [K03869]
111403340: cullin-3B-like [K03869]
111406836: cullin-3A-like [K03869]
111407267: cullin-4-like [K10609]
111370937: cullin-4-like [K10609]
111412234: cullin-4-like isoform X1 [K10609]
111370491: DNA damage-binding protein 1 [K10610]
111397877: DNA damage-binding protein 1-like [K10610]
111390752: protein DAMAGED DNA-BINDING 2 [K10140]
111390140: DNA excision repair protein ERCC-8-like [K10570]
111403743: light-mediated development protein DET1 isoform X1 [K10571]
111382202: anaphase-promoting complex subunit 11-like [K03358]
111410788: anaphase-promoting complex subunit 11 [K03358]
111410789: anaphase-promoting complex subunit 11 [K03358]
111405093: anaphase-promoting complex subunit 2 [K03349]
111389213: anaphase-promoting complex subunit 2-like [K03349]
111406201: cell division cycle 20.3, cofactor of APC complex-like isoform X1 [K03363]
111368844: cell division cycle 20.2, cofactor of APC complex-like [K03363]
111408415: protein FIZZY-RELATED 2-like [K03364]
111377542: protein FIZZY-RELATED 3 [K03364]
111368356: protein FIZZY-RELATED 2-like [K03364]
111407517: protein FIZZY-RELATED 2-like isoform X1 [K03364]
111389005: anaphase-promoting complex subunit 1 isoform X1 [K03348]
111397540: cell division cycle protein 27 homolog B-like isoform X1 [K03350]
111385471: cell division cycle protein 27 homolog B-like [K03350]
111370088: anaphase-promoting complex subunit 4 [K03351]
111408548: anaphase-promoting complex subunit 5 [K03352]
111402552: anaphase-promoting complex subunit 6 [K03353]
111368143: anaphase-promoting complex subunit 8 isoform X1 [K03355]
111402386: anaphase-promoting complex subunit 10-like isoform X1 [K03357]
111401047: anaphase-promoting complex subunit 10 [K03357]
111384545: anaphase-promoting complex subunit 13-like [K12456]
111382316: anaphase-promoting complex subunit 13-like [K12456]
